A KEGG organism pathway
Organism: Sphingomonas sp. KC8 (Prokaryotes > Bacteria > Alphaproteobacteria > Sphingomonas)
The steps and any description are KEGG's general ones. This genome's genes are matched to them by orthology.

Reactions:
* D-Glucose 1-phosphate => dTDP-glucose. dTTP + D-Glucose 1-phosphate <=> Diphosphate + dTDP-glucose (R02328, EC 2.7.7.24). Catalysed by glucose-1-phosphate thymidylyltransferase: KC8_08475, KC8_14020.
* dTDP-glucose => dTDP-4-oxo-6-deoxy-D-glucose. dTDP-glucose <=> dTDP-4-oxo-6-deoxy-D-glucose + H2O (R06513, EC 4.2.1.46). Catalysed by dTDP-glucose 4,6-dehydratase: KC8_14010.

Compounds on the reference map, across all species:
D-Glucose 1-phosphate; dTDP-glucose; dTDP-4-amino-4,6-dideoxy-D-glucose; Acarbose; dTDP-4-oxo-6-deoxy-D-glucose; Validamycin A; 2-epi-5-epi-Valiolone; 2-epi-5-epi-Valiolone 7-phosphate; 5-epi-Valiolone 7-phosphate; 5-epi-Valiolone; 2-Keto-5-epi-valiolone; Valienone; Valienone 7-phosphate; Salbostatin; Cetoniacytone A; Validoxylamine A; alpha-D-Sedoheptulopyranose 7-phosphate; Acarbose 7IV-phosphate; 5-epi-Valiolol 7-phosphate; 1-epi-Valienol 7-phosphate; 1,7-Diphospho-1-epi-valienol; NDP-1-epi-valienol 7-phosphate; dTDP-acarviose-7-phosphate; 1-epi-Valienol 1-phosphate; NDP-1-epi-valienol; Salbostatin 6'-phosphate; Validamine 7-phosphate; Validone 7-phosphate; Validoxylamine A 7'-phosphate; 2-Amino-5-epi-valiolone; 2-Aminovalienone; Cetoniacytone B; Validamycin B; Valienol 1-phosphate; GDP-valienol; Valienol 7-phosphate

This pathway is Acarbose and validamycin biosynthesis - Sphingomonas sp. KC8.
KEGG pathway spkc00525
Class: Metabolism > Biosynthesis of other secondary metabolites

Related pathways:
* Pentose phosphate pathway; Amino sugar and nucleotide sugar metabolism
